Pathway: Basal transcription factors - Argentina anserina (silverweed cinquefoil)
KEGG pathway aans03022
Organism: Argentina anserina (silverweed cinquefoil) (Eukaryotes > Plants > Eudicots > Rose family)
The steps and any description are KEGG's general ones. This genome's genes are matched to them by orthology.
Only part of this genome's gene assignments is listed here.
Class: Genetic Information Processing > Transcription

Genes
* 126794108: cyclin-dependent kinase 7 [K02202; EC 2.7.11.22, 2.7.11.23]
* 126798982: TATA-box-binding protein 2 isoform X1 [K03120]
* 126794794: transcription initiation factor TFIIA small subunit [K03123]
* 126791706: transcription initiation factor TFIID subunit 1 [K03125; EC 2.3.1.48, 2.7.11.1]
* 126798383: transcription initiation factor TFIID subunit 12 isoform X1 [K03126]
* 126787842: transcription initiation factor TFIID subunit 13 [K03127]
* 126793580: transcription initiation factor TFIID subunit 2 [K03128]
* 126795316: transcription initiation factor TFIID subunit 4 [K03129]
* 126782166: transcription initiation factor TFIID subunit 5 [K03130]
* 126787396: transcription initiation factor TFIID subunit 6-like [K03131]
* 126787689: transcription initiation factor TFIID subunit 7 [K03132]
* 126783521: transcription initiation factor TFIID subunit 10 [K03134]
* 126787999: transcription initiation factor TFIID subunit 11 [K03135]
* 126793700: transcription initiation factor TFIIE subunit alpha [K03136]
* 126787240: transcription initiation factor TFIIF subunit alpha [K03138]
* 126793175: transcription initiation factor TFIIH subunit 1 [K03141]
* 126786721: transcription initiation factor TFIIH subunit 2 [K03142]
* 126784663: transcription initiation factor TFIIH subunit 3 [K03143]
* 126788083: transcription initiation factor TFIIH subunit 4 [K03144]
* 126798469: cyclin H [K06634]
* 126790855: CDK-activating kinase assembly factor MAT1 [K10842]
* 126782766: DNA excision repair protein ERCC-2 [K10844; EC 5.6.2.3]
* 126795210: TFIIH basal transcription factor complex TTD-A subunit [K10845]
